# RNA processing > RNA modification > mRNA methylation > adenosine N6-methylation

Organism: Chlamydomonas reinhardtii
Source: MapMan bin assignment (PLAZA 5.0)

RNA processing > RNA modification > mRNA methylation > adenosine N6-methylation > adenosine N6-methyltransferase complex (4):
CHLRE_01g050600v5, CHLRE_06g295600v5, CHLRE_07g347250v5, CHLRE_07g347350v5

Identifier: 16.5.8.1
Parent bin: RNA processing > RNA modification > mRNA methylation
Child terms with annotated genes: RNA processing > RNA modification > mRNA methylation > adenosine N6-methylation > adenosine N6-methyltransferase complex (4)
